Manes.18G048100 targets
Manihot esculenta, PlantRegMap

Method: promoter motif matches that lie in conserved elements or pass the FunTFBS conservation filter

Targets with a functional binding site (FunTFBS) (147):
Manes.04G130000, Manes.14G022100, Manes.05G063700, Manes.06G085600, Manes.04G074700, Manes.13G031100, Manes.12G043100, Manes.05G121400, Manes.12G116800, Manes.01G179800, Manes.01G027200, Manes.06G159400, Manes.18G044100, Manes.16G060500, Manes.02G015400, Manes.08G074200, Manes.12G034900, Manes.04G129900, Manes.03G150300, Manes.01G010900, Manes.03G210600, Manes.18G092500, Manes.18G013300, Manes.18G077600, Manes.05G160600,
Manes.06G111800, Manes.15G167500, Manes.01G249900, Manes.01G169400, Manes.11G017400, Manes.15G096500, Manes.18G015900, Manes.14G056200, Manes.06G132000, Manes.17G055700, Manes.04G113900, Manes.15G027400, Manes.12G008300, Manes.10G003000, Manes.05G016200, Manes.18G073400, Manes.01G162300, Manes.03G089900, Manes.02G121300, Manes.07G024700, Manes.06G105200, Manes.03G004500, Manes.14G017100, Manes.16G020700, Manes.10G080100,
Manes.S096800, Manes.14G017800, Manes.12G043000, Manes.05G064400, Manes.12G143100, Manes.12G097000, Manes.01G239000, Manes.15G051200, Manes.07G095000, Manes.04G065300, Manes.15G047000, Manes.04G009500, Manes.16G109500, Manes.01G255800, Manes.02G158900, Manes.02G096700, Manes.03G063500, Manes.05G118400, Manes.01G252600, Manes.S051800, Manes.05G146600, Manes.S080400, Manes.15G049500, Manes.12G108400, Manes.13G073500,
Manes.07G094300, Manes.02G061100, Manes.12G051600, Manes.11G162300, Manes.03G177900, Manes.14G002900, Manes.03G197900, Manes.17G008700, Manes.03G156900, Manes.17G027700, Manes.18G081400, Manes.01G151800, Manes.07G133100, Manes.14G056300, Manes.09G140000, Manes.02G146300, Manes.07G119400, Manes.11G000400, Manes.05G147200, Manes.10G117300, Manes.03G023000, Manes.02G128600, Manes.16G044100, Manes.15G026500, Manes.11G093000,
Manes.12G087700, Manes.14G025700, Manes.14G098500, Manes.13G068900, Manes.05G050200, Manes.14G009500, Manes.11G090400, Manes.11G099200, Manes.12G022000, Manes.03G201700, Manes.13G005700, Manes.18G044800, Manes.10G010700, Manes.11G132300, Manes.05G072300, Manes.08G011200, Manes.05G153200, Manes.04G071500, Manes.03G141300, Manes.05G033500, Manes.18G032000, Manes.06G074500, Manes.05G090500, Manes.01G004600, Manes.15G046800,
Manes.12G048000, Manes.12G067400, Manes.14G071100, Manes.08G096900, Manes.09G057400, Manes.15G081900, Manes.09G161500, Manes.05G107700, Manes.12G068300, Manes.02G140400, Manes.05G172200, Manes.18G018200, Manes.14G002800, Manes.11G000900, Manes.09G145400, Manes.09G131600, Manes.11G073200, Manes.18G020300, Manes.08G080400, Manes.15G055400, Manes.08G152500, Manes.06G128200

Targets with a motif in a conserved element (317):
Manes.11G163500, Manes.05G084800, Manes.07G140200, Manes.15G120900, Manes.11G038100, Manes.01G067700, Manes.06G135400, Manes.14G089300, Manes.11G133300, Manes.03G051800, Manes.07G071800, Manes.08G159000, Manes.07G124800, Manes.04G030400, Manes.05G041000, Manes.03G203400, Manes.12G009600, Manes.06G103300, Manes.06G066900, Manes.06G127300, Manes.08G031700, Manes.08G151500, Manes.08G080600, Manes.04G165400, Manes.10G063800,
Manes.15G176400, Manes.17G106600, Manes.09G046800, Manes.02G166000, Manes.03G168800, Manes.05G004000, Manes.17G058500, Manes.01G075700, Manes.01G118200, Manes.14G086200, Manes.02G192400, Manes.14G108200, Manes.03G021500, Manes.02G000900, Manes.07G122500, Manes.17G017500, Manes.15G006600, Manes.11G137200, Manes.02G076700, Manes.S076700, Manes.01G104700, Manes.01G010000, Manes.01G203800, Manes.08G033700, Manes.13G035500,
Manes.14G095800, Manes.15G127800, Manes.S075400, Manes.06G089800, Manes.15G078200, Manes.08G104100, Manes.05G176700, Manes.07G020100, Manes.05G106400, Manes.14G054200, Manes.04G076400, Manes.16G087300, Manes.05G155200, Manes.07G142100, Manes.14G100300, Manes.S098300, Manes.12G031300, Manes.07G102000, Manes.16G033400, Manes.05G018500, Manes.05G084300, Manes.05G135800, Manes.01G254700, Manes.01G247500, Manes.10G021200,
Manes.18G003900, Manes.03G178900, Manes.04G012600, Manes.S086100, Manes.10G111600, Manes.13G112600, Manes.05G061400, Manes.05G154200, Manes.01G255000, Manes.06G090100, Manes.18G049600, Manes.06G139900, Manes.14G161500, Manes.03G149600, Manes.08G171000, Manes.02G128700, Manes.11G125300, Manes.15G157500, Manes.01G253000, Manes.05G110000, Manes.15G018800, Manes.04G085200, Manes.06G091600, Manes.14G043300, Manes.04G124900,
Manes.10G094400, Manes.08G168100, Manes.12G107400, Manes.05G140400, Manes.06G116400, Manes.15G173400, Manes.S010700, Manes.06G144100, Manes.01G035000, Manes.07G049000, Manes.03G029600, Manes.11G159200, Manes.08G046500, Manes.07G106700, Manes.10G090700, Manes.06G121500, Manes.14G106500, Manes.01G070000, Manes.10G018100, Manes.15G107900, Manes.18G021100, Manes.05G202700, Manes.17G108500, Manes.02G006000, Manes.14G024200,
Manes.10G017800, Manes.10G033600, Manes.09G032500, Manes.15G136100, Manes.05G087000, Manes.01G172100, Manes.10G011900, Manes.02G126600, Manes.01G094200, Manes.12G026400, Manes.01G250000, Manes.17G081900, Manes.02G163700, Manes.S008600, Manes.18G095000, Manes.12G006900, Manes.02G154400, Manes.06G176700, Manes.06G083700, Manes.06G131000, Manes.11G097300, Manes.05G142000, Manes.05G018600, Manes.16G115400, Manes.03G199900,
Manes.11G088000, Manes.03G109900, Manes.16G080600, Manes.14G141400, Manes.16G110700, Manes.14G065100, Manes.17G097100, Manes.10G047500, Manes.10G007200, Manes.01G250800, Manes.05G013500, Manes.02G043500, Manes.15G005500, Manes.10G008900, Manes.16G019700, Manes.12G017100, Manes.01G131300, Manes.05G015700, Manes.13G128800, Manes.13G127100, Manes.18G051100, Manes.03G168700, Manes.14G102600, Manes.05G167100, Manes.14G003500,
Manes.03G148800, Manes.01G228300, Manes.01G231500, Manes.04G088800, Manes.18G091300, Manes.06G163500, Manes.09G105200, Manes.04G008500, Manes.05G124100, Manes.13G025100, Manes.08G124800, Manes.11G134600, Manes.16G012600, Manes.04G011400, Manes.17G013600, Manes.06G099600, Manes.13G037700, Manes.02G032500, Manes.04G094200, Manes.05G071500, Manes.08G116300, Manes.04G146400, Manes.10G042300, Manes.04G061500, Manes.10G025500,
Manes.14G138700, Manes.12G143500, Manes.05G026700, Manes.01G011500, Manes.14G092500, Manes.04G101600, Manes.02G080700, Manes.17G055100, Manes.18G058400, Manes.06G164600, Manes.14G018500, Manes.07G098700, Manes.11G126600, Manes.05G043700, Manes.12G087300, Manes.06G146900, Manes.05G065300, Manes.14G003100, Manes.18G037900, Manes.17G077200, Manes.15G036200, Manes.08G100100, Manes.01G193700, Manes.03G082900, Manes.04G083800,
Manes.09G035600, Manes.15G039300, Manes.06G113600, Manes.03G204600, Manes.11G153300, Manes.09G095800, Manes.08G081300, Manes.17G041900, Manes.01G229900, Manes.01G263300, Manes.10G042400, Manes.15G154300, Manes.15G127300, Manes.11G038200, Manes.13G016200, Manes.12G011500, Manes.10G044900, Manes.11G069400, Manes.05G133600, Manes.05G174500, Manes.06G158800, Manes.02G089900, Manes.02G119900, Manes.10G029300, Manes.18G037600,
Manes.13G069600, Manes.18G065500, Manes.12G018300, Manes.04G015200, Manes.06G008200, Manes.05G177400, Manes.18G101300, Manes.06G094100, Manes.11G068500, Manes.03G085600, Manes.11G125200, Manes.05G089600, Manes.14G054600, Manes.02G100100, Manes.06G048300, Manes.06G104500, Manes.06G010600, Manes.08G079200, Manes.05G012000, Manes.11G086600, Manes.13G028600, Manes.18G073100, Manes.08G081500, Manes.01G160800, Manes.11G100100,
Manes.14G128700, Manes.06G072000, Manes.01G185500, Manes.03G056100, Manes.13G116000, Manes.17G065100, Manes.14G035300, Manes.08G115100, Manes.12G066300, Manes.16G132600, Manes.13G012400, Manes.01G239500, Manes.S077300, Manes.13G143500, Manes.05G180500, Manes.05G046200, Manes.01G092100, Manes.15G159900, Manes.07G093800, Manes.14G079000, Manes.14G007500, Manes.16G006000, Manes.08G135000, Manes.16G094800, Manes.03G140900,
Manes.13G024500, Manes.10G123200, Manes.13G091100, Manes.06G078900, Manes.12G088600, Manes.07G044900, Manes.17G068500, Manes.13G035400, Manes.12G141200, Manes.01G232600, Manes.12G111300, Manes.11G091500, Manes.15G157400, Manes.16G083800, Manes.15G005200, Manes.03G165300, Manes.03G169700
